Organism: Methyloversatilis universalis FAM5. Proteins placed by automatic annotation (unreviewed entries).

Sub-pathway: L-tryptophan from chorismate
Step 1 of 5: anthranilate synthase (EC 4.1.3.27). Genes: trpE (METUNv1_02588, F5RE70)
  chorismate + L-glutamine = anthranilate + pyruvate + L-glutamate + H(+) [RHEA:21732]
Step 2 of 5: anthranilate phosphoribosyltransferase (EC 2.4.2.18). Genes: trpD (METUNv1_02590, F5RE72)
  N-(5-phospho-beta-D-ribosyl)anthranilate + diphosphate = 5-phospho-alpha-D-ribose 1-diphosphate + anthranilate [RHEA:11768]
Step 3 of 5: phosphoribosylanthranilate isomerase (EC 5.3.1.24). Genes: trpF (METUNv1_02663, F5REE3)
  N-(5-phospho-beta-D-ribosyl)anthranilate = 1-(2-carboxyphenylamino)-1-deoxy-D-ribulose 5-phosphate [RHEA:21540]
Step 4 of 5: indole-3-glycerol-phosphate synthase (EC 4.1.1.48). Genes: trpC (METUNv1_02591, F5RE73)
  1-(2-carboxyphenylamino)-1-deoxy-D-ribulose 5-phosphate + H(+) = (1S,2R)-1-C-(indol-3-yl)glycerol 3-phosphate + CO2 + H2O [RHEA:23476]
Step 5 of 5: tryptophan synthase (EC 4.2.1.20). Genes: trpB (METUNv1_02664, F5REE4), trpA (METUNv1_02665, F5REE5)
  (1S,2R)-1-C-(indol-3-yl)glycerol 3-phosphate + L-serine = D-glyceraldehyde 3-phosphate + L-tryptophan + H2O [RHEA:10532]

Pathway: L-tryptophan biosynthesis (amino-acid biosynthesis) in Methyloversatilis universalis FAM5.
